# O-Antigen nucleotide sugar biosynthesis - Capnocytophaga canimorsus
KEGG pathway ccm00541
Organism: Capnocytophaga canimorsus (Prokaryotes > Bacteria > Bacteroidota > Capnocytophaga)
The steps and any description are KEGG's general ones. This genome's genes are matched to them by orthology.
Class: Metabolism > Glycan biosynthesis and metabolism

[dTDP-L-Rha biosynthesis, Glc-1P => dTDP-L-Rha (module M00793, complete in this genome)]
1. D-Glucose 1-phosphate => dTDP-glucose. dTTP + D-Glucose 1-phosphate <=> Diphosphate + dTDP-glucose (R02328, EC 2.7.7.24). Catalysed by glucose-1-phosphate thymidylyltransferase: Ccan_23410.
2. dTDP-glucose => dTDP-4-oxo-6-deoxy-D-glucose. dTDP-glucose <=> dTDP-4-oxo-6-deoxy-D-glucose + H2O (R06513, EC 4.2.1.46). Catalysed by dTDP-glucose 4,6-dehydratase: Ccan_02290, Ccan_22700.
3. dTDP-4-oxo-6-deoxy-D-glucose <=> dTDP-4-dehydro-beta-L-rhamnose (R06514, EC 5.1.3.13). Catalysed by dTDP-4-dehydrorhamnose 3,5-epimerase: Ccan_23430.
4. dTDP-4-dehydro-beta-L-rhamnose => dTDP-L-rhamnose. dTDP-L-rhamnose + NADP+ <=> dTDP-4-dehydro-beta-L-rhamnose + NADPH + H+ (R02777, EC 1.1.1.133). Catalysed by dTDP-4-dehydrorhamnose reductase: Ccan_23440.

[UDP-L-FucNAc biosynthesis, UDP-GlcNAc => UDP-L-FucNAc (module M00923, partly present)]
1. UDP-N-acetyl-alpha-D-glucosamine => UDP-2-acetamido-2,6-dideoxy-beta-L-arabino-hexos-4-ulose. Reaction R09697. No gene is listed for this step.
2. UDP-2-acetamido-2,6-dideoxy-beta-L-arabino-hexos-4-ulose <=> UDP-2-acetamido-2,6-dideoxy-beta-L-lyxo-4-hexulose (R12553, EC 1.1.1.367). Catalysed by UDP-2-acetamido-2,6-beta-L-arabino-hexul-4-ose reductase: Ccan_23350.
3. UDP-2-acetamido-2,6-dideoxy-beta-L-lyxo-4-hexulose => UDP-2-acetamido-2,6-dideoxy-beta-L-talose. UDP-2-acetamido-2,6-dideoxy-beta-L-lyxo-4-hexulose + NADPH + H+ <=> UDP-2-acetamido-2,6-dideoxy-beta-L-talose + NADP+ (R12552, EC 1.1.1.367). Catalysed by UDP-2-acetamido-2,6-beta-L-arabino-hexul-4-ose reductase: Ccan_23350.
4. UDP-2-acetamido-2,6-dideoxy-beta-L-talose <=> UDP-N-acetyl-beta-L-fucosamine (R10676, EC 5.1.3.28). Catalysed by UDP-N-acetyl-L-fucosamine synthase: Ccan_23360.

[Further reactions]
UDP-glucose => UDP-glucuronate. UDP-glucose + H2O + 2 NAD+ <=> UDP-glucuronate + 2 NADH + 2 H+ (R00286, EC 1.1.1.22). Catalysed by UDPglucose 6-dehydrogenase: Ccan_23180.
UDP-2-acetamido-2-deoxy-alpha-D-ribo-hex-3-uluronate => UDP-2-acetamido-3-amino-2,3-dideoxy-alpha-D-glucuronate. UDP-2-acetamido-2-deoxy-alpha-D-ribo-hex-3-uluronate + L-Glutamate <=> UDP-2-acetamido-3-amino-2,3-dideoxy-alpha-D-glucuronate + 2-Oxoglutarate (R10141, EC 2.6.1.98). Catalysed by UDP-2-acetamido-2-deoxy-ribo-hexuluronate aminotransferase: Ccan_18700.
D-Mannose 1-phosphate <=> GDP-mannose. GTP + D-Mannose 1-phosphate <=> Diphosphate + GDP-mannose (R00885, EC 2.7.7.13). Catalysed by mannose-1-phosphate guanylyltransferase: Ccan_19890.

[Other genes on the map]
Ccan_01470: Galactowaldenase [K01784; EC 5.1.3.2]
Ccan_23190: Putative UDP-glucuronate 4-epimerase [K08679; EC 5.1.3.6]
Ccan_08440: Phosphohexomutase [K01809; EC 5.3.1.8]
Ccan_06480: Probable phosphoglucosamine mutase [K01840; EC 5.4.2.8]

[Modules complete in this genome]
CMP-KDO biosynthesis, ribulose-5P => CMP-KDO (M00063)
dTDP-L-Rha biosynthesis, Glc-1P => dTDP-L-Rha (M00793)
